# BnaA09g24670D targets

Organism: Brassica napus
Source: PlantRegMap
Method: promoter motif matches that lie in conserved elements or pass the FunTFBS conservation filter

Targets with a functional binding site (FunTFBS) (1504):
BnaA09g40370D, BnaA05g11810D, BnaC05g23190D, BnaC06g12530D, BnaA03g36210D, BnaC09g07990D, BnaA02g00780D, BnaC06g09860D, BnaA03g53780D, BnaC02g04700D, BnaA10g12870D, BNAA09G35810D, BnaAnng05720D, BnaA08g25500D, BnaC05g22350D, BnaA04g26750D, BnaA01g01790D, BnaC01g44130D, BnaA05g13460D, BnaC05g47260D, BnaA01g16230D, BnaA06g15400D, BnaC04g53120D, BnaC08g27240D, BnaC06g16260D,
BnaC07g07320D, BnaA01g21430D, BnaC01g07180D, BnaA03g44100D, BnaC09g41370D, BnaC07g15730D, BnaA07g16660D, BnaC07g26800D, BnaA05g18360D, BnaA08g19690D, BnaC03g06580D, BnaA05g05640D, BnaA07g29000D, BnaA02g34350D, BnaA01g34020D, BnaC09g48610D, BnaC02g37690D, BnaA10g25390D, BnaA05g04810D, BnaA04g21270D, BnaA09g42140D, BnaA06g32320D, BnaA02g34890D, BnaA08g11770D, BnaA02g09800D,
BnaA10g27330D, BnaC04g35880D, BNAC08G47370D, BnaA10g15270D, BnaC09g17480D, BnaC02g43670D, BnaA01g16200D, BnaA03g13240D, BnaC05g00500D, BNAA03G51540D, BnaA06g28440D, BnaA03g09170D, BnaC05g48490D, BnaC02g06560D, BnaC03g41490D, BNAA09G01150D, BnaA03g03130D, BnaC02g14410D, BnaA09g48580D, BnaC09g23760D, BNAC07G20380D, BnaA01g28970D, BnaC09g17930D, BNAC04G43590D, BnaA09g26900D,
BnaA05g25330D, BnaC02g12410D, BnaC01g04340D, BnaC09g46310D, BnaC09g28300D, BnaC04g33730D, BnaA09g07400D, BnaCnng41800D, BnaAnng09030D, BnaCnng36290D, BnaA05g03180D, BnaC01g44310D, BnaC06g12130D, BnaC09g48810D, BnaA02g06860D, BnaA08g05300D, BnaC03g67360D, BnaA10g21770D, BnaA10g09390D, BnaC02g13450D, BnaC08g28310D, BnaC03g69210D, BnaA03g30620D, BnaC09g36750D, BnaA04g17300D,
BnaC03g69200D, BnaA04g26460D, BnaA06g09070D, BNAA09G26200D, BnaA05g09180D, BnaA07g14290D, BnaC06g40600D, BnaA09g00250D, BnaA03g14260D, BnaA01g26030D, BnaC07g43290D, BNAC06G35550D, BnaA09g50940D, BnaA07g23740D, BnaC06g29440D, BnaC05g14880D, BnaA05g10580D, BnaC04g01140D, BnaA08g07400D, BnaA01g26790D, BnaC03g15430D, BnaC05g14870D, BnaC03g37850D, BnaC02g06060D, BnaC01g03270D,
BnaCnng00350D, BnaA06g23380D, BnaA07g34330D, BnaC01g15760D, BnaA04g15330D, BnaA10g25000D, BnaC08g43010D, BnaA07g27640D, BnaAnng17550D, BnaA04g19200D, BNAC06G30030D, BnaC05g43310D, BnaC08g36920D, BnaA01g02220D, BnaC06g20160D, BNAA09G07830D, BnaA07g16140D, BnaA09g45970D, BnaA09g23850D, BnaA03g30970D, BnaC05g02930D, BnaA07g19880D, BnaC09g36190D, BnaA07g29770D, BnaA06g08600D,
BnaCnng03140D, BnaC03g09370D, BnaA07g34830D, BnaA06g02810D, BnaA09g30330D, BnaC08g42510D, BnaA06g02370D, BnaCnng76740D, BnaA04g22030D, BnaA06g19760D, BnaA10g05810D, BnaC03g35880D, BnaC03g33150D, BnaC01g19310D, BnaCnng40810D, BnaA06g07140D, BnaC08g48810D, BnaC09g28310D, BnaC03g74230D, BnaA07g21070D, BnaA08g29920D, BnaC05g43960D, BnaC01g35950D, BnaA09g00370D, BnaCnng63830D,
BnaA04g01050D, BnaA07g23830D, BNAA03G42430D, BnaA06g25170D, BnaA07g28220D, BnaC08g47620D, BnaCnng06160D, BnaC02g45160D, BnaC01g31600D, BnaA07g15260D, BnaC06g39330D, BnaA05g18830D, BnaC08g17030D, BNAC09G29030D, BnaC01g33880D, BnaC02g16270D, BnaA03g36220D, BnaA07g26960D, BnaC05g49950D, BnaC06g35390D, BnaC06g41080D, BnaA06g33610D, BnaCnng29110D, BnaC06g06580D, BnaC02g08270D,
BnaA07g31960D, BnaAnng00880D, BnaA03g47660D, BnaA09g09480D, BnaA09g31480D, BnaA10g06860D, BnaC08g00050D, BnaA08g25990D, BnaA04g27190D, BnaC04g47550D, BnaC03g40700D, BnaA07g30450D, BnaA06g39900D, BnaC04g51630D, BnaC03g09830D, BnaA08g06060D, BnaA10g22450D, BnaAnng27440D, BnaA01g14850D, BnaC03g08840D, BnaA03g42440D, BnaC03g77120D, BnaC03g08890D, BNAC07G00210D, BnaA10g14330D,
BnaA07g31140D, BnaA03g03180D, BnaC09g09670D, BnaA02g14460D, BnaC01g39530D, BnaC03g21360D, BnaCnng36300D, BnaA04g29310D, BNAC03G06590D, BnaC09g35270D, BnaA08g12900D, BnaCnng63200D, BnaA09g52770D, BnaC01g19330D, BnaA07g05020D, BnaC08g17930D, BNAC09G07980D, BnaA01g13330D, BnaA03g40170D, BnaC03g48460D, BnaC03g70170D, BnaC01g07270D, BNAANNG06500D, BnaA05g34490D, BnaAnng18500D,
BnaC02g36690D, BnaA08g03260D, BnaC05g34170D, BnaC04g47450D, BnaC01g21450D, BnaCnng00150D, BnaA09g44290D, BnaC07g48600D, BnaA05g01090D, BnaC05g37390D, BnaA06g13890D, BnaA07g24600D, BnaA06g08830D, BnaC08g10110D, BnaCnng37980D, BnaCnng50490D, BnaA04g18890D, BnaA03g39660D, BnaC08g29910D, BnaA09g15290D, BnaC03g22740D, BnaC05g04900D, BnaA09g26210D, BnaC02g01490D, BnaC01g32320D,
BnaC05g17590D, BnaC05g12390D, BnaAnng22560D, BNAC07G20350D, BnaA03g19120D, BnaA03g17790D, BnaA07g31570D, BnaC05g40060D, BnaC03g06970D, BnaA05g05140D, BnaC01g39070D, BnaA10g16490D, BnaC08g07680D, BnaC06g10900D, BnaC04g20660D, BnaC04g08020D, BnaA06g11250D, BnaC03g67530D, BnaC03g39000D, BnaA04g22210D, BnaC04g28700D, BnaC05g45100D, BnaC09g26240D, BnaC09g38550D, BnaA07g04870D,
BnaC08g08720D, BNAC09G07320D, BnaCnng55440D, BnaA06g20620D, BnaA10g29820D, BnaA09g57030D, BnaC01g00680D, BnaA03g05290D, BnaC02g10970D, BnaC08g46750D, BnaC07g43260D, BNAA07G33880D, BnaA07g27380D, BnaCnng03560D, BNAA03G07400D, BnaA09g07840D, BnaC01g43040D, BnaC06g41070D, BnaA01g01780D, BnaC05g37250D, BNAA03G05000D, BnaA06g00780D, BnaA04g09410D, BnaC02g43850D, BnaC09g29820D,
BNACNNG34690D, BnaC05g42850D, BnaA09g40720D, BnaA03g33730D, BnaC07g13450D, BnaA03g11310D, BnaC02g06760D, BnaA08g27600D, BnaC02g10780D, BnaC01g43870D, BnaA03g47520D, BnaCnng26350D, BnaC08g35840D, BNAC07G36650D, BnaA06g00710D, BnaC02g18930D, BnaC03g62520D, BnaA01g03510D, BnaA08g02630D, BnaC04g56620D, BnaC02g24150D, BnaA06g12770D, BnaC02g00060D, BnaC07g06930D, BnaC01g16150D,
BnaA06g08130D, BnaA07g12710D, BnaC05g27960D, BnaC01g34230D, BnaA07g29620D, BnaA04g03890D, BnaC01g02920D, BnaA03g26540D, BnaA02g30970D, BNAC01G08560D, BnaA02g15750D, BnaC07g29710D, BnaA06g26660D, BnaA09g24250D, BnaA04g10710D, BnaAnng26060D, BnaAnng29420D, BnaC01g11850D, BnaA02g03260D, BnaA05g05290D, BnaA01g01980D, BnaC01g44400D, BnaA09g28830D, BnaA08g07690D, BnaC08g02880D,
BnaA09g35800D, BnaAnng21710D, BnaA06g10000D, BnaC07g03410D, BnaC08g07970D, BNAA03G38860D, BnaA01g16900D, BnaA02g33070D, BnaC03g17400D, BnaA05g25740D, BnaC03g39230D, BnaC08g32820D, BnaA01g27480D, BnaC05g40210D, BnaA03g57280D, BnaC03g70180D, BnaA06g03380D, BnaC04g21400D, BnaC02g15280D, BnaC09g00190D, BnaA07g06910D, BnaC03g06090D, BnaA03g33790D, BnaC03g21300D, BnaA10g25380D,
BnaA05g19900D, BnaA09g55010D, BnaA08g30570D, BnaC07g33540D, BnaC03g31400D, BnaA05g17570D, BnaCnng26370D, BnaA07g31430D, BnaC05g32990D, BNAC03G16050D, BnaA09g34500D, BnaA05g36200D, BnaC05g24260D, BnaA09g32020D, BnaCnng03060D, BnaA03g03220D, BnaC07g49060D, BnaCnng41870D, BnaA06g28560D, BnaC04g45960D, BnaC01g06220D, BnaC02g02820D, BnaC08g25440D, BnaA03g52950D, BnaA03g17120D,
BnaA03g57960D, BnaA01g17200D, BnaA05g28560D, BnaC08g35700D, BnaC07g09400D, BnaC03g38910D, BnaA07g31970D, BnaA01g12450D, BnaA09g31040D, BnaC06g04090D, BnaC04g08680D, BnaA01g28630D, BnaCnng19520D, BnaA07g35660D, BnaCnng13750D, BnaC08g34560D, BnaC07g50110D, BnaA09g03940D, BnaA02g34760D, BnaA06g04500D, BnaC04g55220D, BNAA03G13370D, BnaC03g69350D, BnaA01g02940D, BnaA10g21520D,
BnaAnng38260D, BnaC05g34120D, BNAC07G24080D, BnaA02g22400D, BNAC01G08410D, BnaA03g43600D, BnaA05g12950D, BnaA07g19180D, BnaA08g26810D, BnaA03g44400D, BnaCnng03710D, BnaC04g37240D, BnaA06g16600D, BNAA03G41040D, BnaA03g06940D, BnaA07g35230D, BnaA05g16640D, BnaC01g10130D, BnaA06g01680D, BnaA06g07310D, BnaA04g13810D, BnaA06g06920D, BnaC07g16640D, BnaC07g27580D, BnaA07g24230D,
BnaCnng14320D, BnaC04g56150D, BnaC09g12580D, BnaC04g10590D, BnaAnng30290D, BnaC04g06690D, BnaA05g29500D, BnaA05g17250D, BnaAnng21720D, BnaCnng52300D, BnaC03g49090D, BnaC09g49920D, BnaCnng06170D, BnaA09g09260D, BnaC08g21620D, BnaA02g33650D, BnaA08g24580D, BnaC02g06870D, BnaA02g29670D, BnaA02g16970D, BnaA06g32520D, BnaC02g38490D, BnaA03g23500D, BnaA02g13350D, BnaCnng03800D,
BnaA10g10370D, BnaA03g00760D, BnaA05g17460D, BnaC03g55640D, BnaA07g03740D, BnaA01g01990D, BnaC03g76260D, BnaCnng03130D, BnaC06g18840D, BnaC07g33530D, BnaA08g02470D, BnaC01g17600D, BnaC05g23530D, BnaA06g01690D, BnaC01g23010D, BnaC02g02370D, BnaC03g01060D, BnaC08g34190D, BnaC01g44250D, BnaA06g00600D, BnaA06g24680D, BnaC04g54470D, BnaA01g28260D, BnaC05g49650D, BnaAnng23820D,
BnaA05g25320D, BnaCnng24950D, BnaAnng02190D, BnaC01g24110D, BnaA03g47530D, BnaC05g03130D, BnaA07g30570D, BnaA08g05140D, BnaA09g24620D, BnaA09g48750D, BnaA04g04820D, BnaCnng24180D, BnaC01g39910D, BnaC02g35860D, BnaCnng55070D, BnaAnng26430D, BnaA03g48450D, BnaA05g27490D, BnaC06g20190D, BnaC01g44810D, BnaA10g09860D, BNAC09G02000D, BnaA01g22670D, BnaC06g14670D, BnaC01g22850D,
BnaA01g34480D, BnaA06g40940D, BnaA01g13270D, BnaC07g36750D, BnaC05g15310D, BnaC04g36410D, BnaC02g02310D, BnaA07g25040D, BnaC08g15760D, BnaA03g50190D, BnaA04g03980D, BnaA09g33350D, BnaA05g25130D, BnaC03g67900D, BnaA09g39770D, BnaC06g17370D, BnaC08g46660D, BnaC01g38710D, BnaC01g03130D, BnaC03g33000D, BnaC04g44700D, BnaC06g20320D, BnaA08g15370D, BnaA01g22970D, BnaC04g42720D,
BnaCnng28090D, BnaC08g19430D, BnaC06g38000D, BNAA10G29610D, BnaA07g11780D, BnaCnng44730D, BnaC04g47070D, BnaA02g31210D, BnaA04g14390D, BnaC03g61380D, BnaC05g31840D, BnaA09g24240D, BnaC03g45850D, BnaA08g21130D, BnaC03g71220D, BnaC08g20010D, BnaA07g14740D, BnaA08g01220D, BnaC06g06060D, BnaA08g05210D, BnaC03g42060D, BnaCnng14370D, BnaC03g49920D, BnaC05g01510D, BnaA01g36620D,
BnaA02g10320D, BnaCnng29160D, BnaC03g41920D, BnaCnng32920D, BnaC07g27030D, BnaC07g05160D, BnaC08g32330D, BnaC04g09630D, BnaC01g16810D, BnaC07g03660D, BnaAnng12230D, BnaA01g12540D, BnaC08g14670D, BnaC06g39740D, BnaC01g10140D, BnaA04g09420D, BNAC09G29020D, BnaA08g09310D, BnaA05g11060D, BNAC05G10150D, BnaC02g06880D, BnaA07g28850D, BnaC02g17510D, BnaA09g22660D, BnaA10g12860D,
BNAC04G04690D, BnaA08g29440D, BnaC02g21020D, BnaA08g25070D, BnaC09g33600D, BnaC03g42780D, BnaC08g17770D, BnaA01g14150D, BnaC06g41010D, BnaA01g06350D, BnaA04g13630D, BnaA02g03190D, BnaA01g02130D, BnaCnng43250D, BnaC02g25420D, BnaA04g21660D, BnaA05g26110D, BnaC09g30590D, BnaA07g31810D, BnaC03g78170D, BnaC09g32300D, BnaA07g31420D, BnaC06g20490D, BnaC02g10210D, BnaA09g26010D,
BnaA05g20490D, BnaA09g07980D, BnaA03g43130D, BnaA06g24040D, BnaC07g01380D, BnaA07g03060D, BnaA06g31060D, BnaC06g38510D, BnaA03g31680D, BnaC04g54480D, BnaA06g06370D, BnaC06g19180D, BnaA08g10510D, BnaC02g22930D, BnaCnng47240D, BnaCnng03650D, BnaC06g31890D, BnaC08g32660D, BnaA03g44730D, BnaA06g06050D, BnaA05g05840D, BnaA01g34710D, BnaC06g07960D, BnaAnng33260D, BnaA10g01720D,
BnaA01g19090D, BnaCnng27850D, BnaC07g07150D, BnaC02g36830D, BnaC07g49070D, BnaC02g48890D, BnaA05g29640D, BnaA06g35210D, BnaC06g18340D, BnaC05g12050D, BnaA08g16310D, BnaC01g21920D, BnaA08g22780D, BnaC06g03630D, BnaA02g25070D, BnaC06g11040D, BnaC01g06170D, BnaA10g11850D, BnaC09g29930D, BnaA10g29280D, BNAC05G19980D, BnaC04g07310D, BnaA10g27220D, BnaA04g00660D, BnaC01g02770D,
BnaC06g06980D, BnaC09g00760D, BnaC05g08080D, BnaA05g32280D, BnaC03g11480D, BnaCnng10830D, BnaC07g17230D, BnaA01g17570D, BnaA10g22530D, BnaC09g39380D, BnaC08g43540D, BnaA08g03400D, BnaA05g23070D, BnaC01g09810D, BnaC03g57610D, BnaC04g36110D, BnaA03g19350D, BnaC02g12870D, BnaA01g10050D, BnaC07g29660D, BnaA09g29270D, BNAC07G11000D, BnaC05g08430D, BnaA01g14930D, BnaAnng03740D,
BnaC09g41470D, BnaA06g39590D, BnaAnng17190D, BnaA07g32680D, BnaC05g30200D, BnaC06g14250D, BnaA04g11970D, BnaA10g21760D, BnaC09g50080D, BnaA04g21870D, BnaC05g39200D, BnaA08g08350D, BnaA03g47820D, BnaC02g42220D, BNAA01G05920D, BnaA09g50980D, BnaA10g12940D, BnaA01g14470D, BnaA06g08840D, BnaC09g04250D, BnaC09g33660D, BnaC03g75170D, BnaAnng24110D, BnaC02g16670D, BnaA03g55000D,
BnaCnng53210D, BnaC03g10520D, BnaC09g01310D, BnaA09g48850D, BnaA01g14480D, BnaC07g31950D, BnaC03g11030D, BnaC09g09630D, BnaC02g37930D, BnaA03g17820D, BnaA05g32270D, BnaC05g36400D, BnaA06g35220D, BnaAnng31490D, BnaAnng00480D, BnaC03g66580D, BnaC07g37710D, BnaC08g31040D, BNAA01G06990D, BnaA07g21800D, BnaC01g12690D, BnaA05g08010D, BnaA03g51070D, BnaC02g09590D, BnaC04g22370D,
BnaA01g26310D, BnaCnng22370D, BnaA04g23730D, BnaA04g00030D, BnaA02g20670D, BnaC03g65320D, BnaA10g11410D, BnaC06g36350D, BnaA01g13540D, BnaCnng01340D, BnaC01g29520D, BnaCnng17810D, BnaA04g24360D, BnaC01g26830D, BnaC09g02080D, BnaC09g35080D, BNAC03G66930D, BnaA03g57170D, BnaA05g26030D, BnaA06g10010D, BnaCnng06150D, BnaC02g40920D, BnaA02g34580D, BnaC04g26090D, BNAC04G09820D,
BnaAnng12520D, BnaA05g34870D, BNAA01G17580D, BnaA02g21130D, BnaC04g06790D, BnaA05g23020D, BnaC04g31650D, BnaA03g37720D, BnaC01g16650D, BnaA06g14320D, BnaC09g08130D, BnaC02g04420D, BnaC06g30650D, BnaC08g33220D, BnaC03g49180D, BnaA08g05460D, BnaA01g01680D, BnaC08g26070D, BnaC03g76360D, BnaC02g09810D, BnaC06g42540D, BnaC09g09490D, BnaC01g04690D, BnaA05g21250D, BnaC01g31510D,
BnaA08g27250D, BnaC08g00040D, BnaC08g32040D, BnaC05g42360D, BnaC08g46760D, BnaA03g34490D, BnaA05g34840D, BnaC06g39100D, BnaA03g26760D, BnaC09g47390D, BnaA08g02430D, BnaC05g37450D, BnaA03g18710D, BnaC04g31640D, BnaA07g00480D, BnaC07g47800D, BnaC05g18100D, BnaC01g07280D, BnaA10g13680D, BnaA01g33640D, BnaC01g12810D, BnaC04g00640D, BnaA06g28660D, BnaA07g08440D, BnaC03g21380D,
BnaA01g19750D, BnaC05g48030D, BnaC03g49670D, BnaA09g49210D, BnaA02g16300D, BnaC02g48140D, BNAC09G44880D, BnaC06g19950D, BnaC08g43510D, BnaA04g07170D, BNAC04G06810D, BnaC02g38000D, BnaC08g45710D, BnaA07g19590D, BnaA10g07880D, BnaC08g31580D, BnaC08g34300D, BnaA01g27470D, BnaA09g22380D, BnaC01g37230D, BnaA06g27380D, BnaCnng09450D, BnaA09g40340D, BnaA06g26010D, BNAANNG40190D,
BNAA07G31700D, BnaA05g05760D, BnaC04g47200D, BnaA02g01580D, BnaA06g21300D, BnaA04g20160D, BnaC05g33820D, BnaC09g35410D, BnaA01g08260D, BnaA02g02620D, BnaC06g36210D, BnaA04g04280D, BnaC02g00150D, BnaC08g28500D, BnaA06g00720D, BnaA10g29220D, BnaA04g14400D, BnaAnng27350D, BnaC08g35370D, BnaC06g37690D, BnaC04g17620D, BnaC07g37550D, BnaUnng02270D, BnaA08g23510D, BnaA09g15970D,
BnaC05g43970D, BnaA07g10250D, BNAA01G31890D, BnaCnng50890D, BNAA06G14310D, BnaCnng63310D, BnaC07g40770D, BnaA02g05540D, BnaCnng37450D, BnaA01g11350D, BnaC02g02810D, BnaA03g46130D, BnaA01g03410D, BnaAnng30080D, BnaA06g27280D, BnaAnng01740D, BnaA09g11050D, BnaA03g36630D, BnaCnng42770D, BnaC08g26610D, BnaC04g50490D, BnaA10g29620D, BnaA06g16680D, BnaA03g15760D, BnaC03g04970D,
BnaA07g04120D, BnaC08g00970D, BnaA06g06480D, BnaA04g14860D, BnaA05g32260D, BnaC01g23800D, BnaC08g36830D, BnaA03g01250D, BnaC09g33950D, BNAC05G17000D, BnaC08g19670D, BnaA06g37010D, BnaC04g33500D, BnaA07g37380D, BnaA06g26590D, BnaA06g39610D, BnaC04g33800D, BnaA07g23320D, BnaA09g04780D, BnaC05g04590D, BnaA10g04360D, BnaA03g23910D, BnaC06g35860D, BnaC06g06480D, BNAC07G42900D,
BnaC03g49990D, BNAC07G17630D, BnaC09g41830D, BnaA02g06870D, BnaC08g32320D, BnaC09g45620D, BnaA08g29280D, BnaC08g40890D, BnaA03g48040D, BnaUnng04360D, BnaC09g46060D, BnaC06g15760D, BnaA08g22160D, BnaA03g08310D, BnaC04g04520D, BnaC02g42410D, BnaCnng50260D, BnaA07g27120D, BnaC06g30360D, BnaA07g30000D, BnaC03g43500D, BnaC02g10770D, BnaA03g19840D, BnaA09g36810D, BnaA07g38420D,
BnaC03g28450D, BnaA04g26090D, BnaC01g37330D, BnaA04g21250D, BnaA09g49810D, BnaC04g04100D, BnaC04g27370D, BnaC09g15650D, BnaC03g70780D, BNAC09G51790D, BnaC05g08090D, BnaC07g34400D, BnaC07g24660D, BnaCnng13310D, BnaA07g16750D, BnaA06g13700D, BnaA08g28060D, BnaC09g53000D, BnaC08g35240D, BnaA09g34880D, BnaC08g09760D, BnaA01g07150D, BnaA03g04990D, BnaC05g28620D, BnaA08g19870D,
BnaC01g23230D, BnaC04g05620D, BnaA10g26220D, BnaA01g26170D, BnaUnng01150D, BnaC07g24990D, BnaC08g32810D, BnaC03g55290D, BnaC05g41650D, BnaC02g43440D, BnaA01g20430D, BnaA07g37920D, BnaA02g24680D, BnaC03g05790D, BnaA01g29700D, BnaA08g28710D, BnaA09g50020D, BnaC05g07180D, BnaA03g10200D, BnaA09g53680D, BnaC01g33270D, BnaC03g17770D, BnaAnng29430D, BnaC08g47680D, BNAC09G27330D,
BnaC03g16190D, BnaA03g45630D, BnaC05g14720D, BnaC06g06790D, BnaA10g11860D, BnaA10g14280D, BnaA06g38840D, BnaA06g40800D, BnaC07g27910D, BnaC08g13230D, BnaA02g01280D, BnaA10g03060D, BNAC01G20890D, BnaC05g39310D, BnaA09g43450D, BnaC03g29960D, BnaA03g26810D, BnaC05g06770D, BnaC03g16230D, BnaC05g41040D, BnaC03g70610D, BNAC07G40320D, BnaCnng44740D, BnaA02g25420D, BnaC05g03680D,
BnaA02g10980D, BnaC05g10140D, BnaC09g07110D, BnaC08g22840D, BnaCnng32090D, BnaC02g25060D, BnaCnng42010D, BnaA09g51070D, BnaA10g06420D, BnaC09g00300D, BnaA01g32150D, BnaA04g02010D, BnaC04g50190D, BnaA05g33000D, BnaAnng21240D, BnaA03g12660D, BnaA01g15590D, BnaA09g16400D, BnaC09g31770D, BnaA02g08940D, BnaA09g11260D, BNAC09G53260D, BnaA03g34350D, BnaC01g13770D, BnaA03g12550D,
BnaC06g32100D, BnaCnng09510D, BnaA03g15220D, BnaA02g21960D, BnaC01g21930D, BnaA07g26970D, BnaAnng21250D, BnaA01g27090D, BnaC08g08450D, BnaC03g10570D, BnaA10g06770D, BnaA07g20510D, BnaC06g29450D, BnaC08g32720D, BnaC02g10990D, BnaC04g56880D, BnaC09g53220D, BnaC02g12420D, BnaA05g11390D, BNAA03G50790D, BnaC03g49190D, BnaC02g04920D, BnaC01g17050D, BnaA03g31230D, BnaA01g07160D,
BnaC05g16990D, BnaA06g26820D, BnaA09g06540D, BnaA08g03850D, BnaA09g01050D, BnaA08g22290D, BnaA01g33420D, BnaC05g49350D, BnaC09g28410D, BnaC08g05160D, BnaC01g19300D, BnaA02g19630D, BnaAnng01280D, BnaA03g47670D, BnaA03g31660D, BnaA08g15690D, BnaA03g21860D, BnaC05g43300D, BnaA03g30570D, BnaC01g08640D, BnaA03g52010D, BNAC04G04680D, BnaC01g36330D, BnaA09g40750D, BnaC02g26920D,
BnaC02g24720D, BnaA03g55690D, BnaCnng55020D, BnaA06g06760D, BNAC02G32730D, BnaCnng03550D, BnaC09g47020D, BnaC09g47090D, BnaC02g23520D, BnaA05g19410D, BnaA01g24690D, BnaA09g27740D, BnaC06g08210D, BnaC07g05510D, BnaC01g02910D, BnaC03g57560D, BnaC03g00670D, BnaA08g01590D, BnaA02g28730D, BnaC02g16130D, BnaC08g18670D, BNAA02G07210D, BnaA09g48480D, BnaC06g36360D, BnaC01g37760D,
BnaC07g35090D, BnaA05g30640D, BnaA05g35240D, BnaC04g12300D, BnaA08g29050D, BnaAnng07030D, BnaC09g35280D, BnaA03g55280D, BnaC07g20530D, BnaC03g29010D, BnaC04g32800D, BnaAnng38360D, BNAC05G15020D, BnaC02g10760D, BnaC04g20610D, BnaC09g42770D, BnaC04g45740D, BnaA02g03270D, BnaA04g18900D, BnaC08g45780D, BnaA05g29350D, BnaC05g31270D, BnaA05g28530D, BnaC01g43250D, BnaC05g30840D,
BnaC09g22050D, BnaAnng26610D, BnaA08g25060D, BnaA04g10610D, BnaA03g26050D, BnaA10g23990D, BNAC07G43780D, BnaC03g42420D, BnaC03g12870D, BnaC04g55380D, BnaA04g08680D, BnaC01g18800D, BNACNNG49470D, BnaA09g00170D, BnaCnng77370D, BnaA07g07190D, BnaC04g08730D, BnaA09g02540D, BnaC08g09050D, BnaA03g29700D, BnaA01g04700D, BnaA10g18300D, BnaC07g28360D, BnaC04g08740D, BnaA02g27750D,
BnaC04g32900D, BNAA07G20410D, BnaA03g17840D, BnaA04g12670D, BnaUnng03450D, BnaCnng31870D, BnaAnng32850D, BnaC07g20690D, BnaA04g28480D, BnaA03g15120D, BnaA10g05830D, BnaA06g36320D, BnaA10g27230D, BnaA10g12730D, BnaA03g17400D, BnaA05g24400D, BNAA10G09730D, BnaCnng57820D, BnaAnng41980D, BnaC08g07650D, BnaC07g20000D, BnaA10g02900D, BnaC01g40570D, BnaCnng14690D, BnaA03g36010D,
BnaA09g07240D, BnaA05g25450D, BnaA01g08640D, BnaC05g00450D, BnaC08g14420D, BnaCnng03070D, BnaCnng25290D, BnaA04g29610D, BnaA08g30780D, BnaC03g57570D, BnaC03g22220D, BnaA05g05280D, BnaCnng24170D, BNAC03G49490D, BnaC08g01880D, BnaCnng54090D, BnaA05g29360D, BNAC03G02910D, BnaC01g17490D, BnaA09g41710D, BnaC04g05700D, BnaA08g07860D, BnaC09g31420D, BnaA10g18920D, BnaA02g30600D,
BnaC01g17010D, BnaA09g42760D, BnaC06g35690D, BnaC01g37190D, BnaC05g03590D, BnaA09g02630D, BnaA05g10920D, BnaC03g06820D, BnaA10g01620D, BnaC09g46050D, BnaC06g28970D, BnaC09g41750D, BnaA05g35730D, BnaA06g36350D, BnaC01g18530D, BnaA03g04200D, BnaA09g16930D, BnaC02g14400D, BnaA10g01350D, BnaC04g08040D, BnaC04g26460D, BnaA04g12590D, BnaC04g52840D, BnaC01g14180D, BnaC04g11760D,
BnaA07g12480D, BnaC08g32310D, BnaC04g53530D, BnaA02g14590D, BnaA06g35540D, BnaC08g33470D, BnaC01g30070D, BnaA07g07200D, BnaA07g23380D, BnaC09g01250D, BnaA01g25390D, BnaA09g13710D, BnaA06g25550D, BnaA06g23730D, BnaC06g39510D, BnaC04g11750D, BnaC06g27070D, BnaC07g10690D, BnaC09g47360D, BnaAnng38870D, BnaA01g32340D, BnaA04g10530D, BnaC03g48070D, BnaAnng17240D, BnaC01g16050D,
BnaC09g43450D, BnaC04g48170D, BnaAnng07080D, BnaA07g34490D, BnaC09g35420D, BnaA05g24390D, BnaA03g14740D, BnaC01g04780D, BNAC05G23200D, BnaC04g08030D, BnaA10g15260D, BNAC09G32490D, BnaC06g16560D, BnaC06g19790D, BnaC06g37800D, BnaA02g14660D, BnaA09g53690D, BnaC09g37700D, BnaC02g30630D, BnaA01g24420D, BnaC01g19320D, BnaC03g52250D, BnaC08g18480D, BnaC01g21910D, BnaC07g30380D,
BnaC08g22140D, BnaC06g16250D, BnaA01g37130D, BnaA05g18810D, BnaC05g12400D, BnaC07g14010D, BnaA01g02530D, BnaA01g14320D, BnaCnng16690D, BnaA04g27290D, BnaC01g03120D, BnaAnng39160D, BnaC06g25830D, BNAA03G58470D, BnaA01g19160D, BnaA02g17450D, BnaA02g34800D, BnaA03g37200D, BnaC03g23170D, BnaA08g23520D, BnaA05g34530D, BnaA10g10530D, BnaA05g23350D, BnaC04g34650D, BnaCnng01910D,
BnaA05g23550D, BnaC05g43850D, BnaC03g08200D, BnaC08g32050D, BnaA09g54270D, BnaCnng65760D, BnaA04g11900D, BnaC06g40150D, BnaC09g37690D, BnaC03g00660D, BnaA09g13210D, BnaC07g07330D, BnaC03g15510D, BnaA10g14340D, BnaAnng07040D, BnaC06g36400D, BNAC04G05420D, BnaC06g21530D, BNAA06G24050D, BnaC08g24190D, BnaA04g23290D, BnaA06g23330D, BnaA08g12030D, BnaCnng19210D, BnaAnng12550D,
BnaA01g06420D, BnaC07g32260D, BNAC05G26930D, BnaC09g24710D, BnaC02g37700D, BnaA09g26220D, BnaC09g42760D, BnaA05g28550D, BnaAnng27100D, BnaA06g10900D, BnaC01g38360D, BnaA08g25660D, BnaA03g03400D, BnaC01g08630D, BnaA05g34860D, BnaC05g36470D, BnaA03g56490D, BnaA09g31410D, BnaA07g05600D, BnaA09g01120D, BnaA10g20860D, BnaC04g21740D, BnaC08g31010D, BNACNNG51420D, BnaC01g07160D,
BnaC08g27310D, BnaC08g12230D, BnaA09g42890D, BnaA06g35370D, BnaC08g32100D, BnaA04g25800D, BNAA01G07090D, BnaCnng35820D, BnaA04g20710D, BnaA06g32530D, BNAA06G23320D, BnaA09g35280D, BnaA01g25400D, BnaC05g10520D, BnaA07g33700D, BnaA03g48460D, BnaC06g39450D, BnaC09g18020D, BnaA09g41620D, BnaC01g18820D, BnaCnng28690D, BnaC06g32970D, BnaA07g39140D, BnaA09g35930D, BnaA10g22800D,
BnaA08g22150D, BnaA08g28700D, BnaC05g07170D, BnaA02g18160D, BnaA03g38510D, BnaA08g29810D, BnaC07g45150D, BnaC08g01870D, BnaA07g32690D, BnaC05g42350D, BnaCnng37720D, BnaA09g27840D, BnaCnng53190D, BnaC05g01750D, BnaA06g28800D, BnaA08g22910D, BnaC09g36600D, BnaC01g03790D, BnaC09g04610D, BnaC06g40470D, BnaA08g11690D, BnaAnng00870D, BnaC01g32310D, BnaA09g44370D, BnaCnng60850D,
BnaA01g06180D, BnaA03g54900D, BnaC01g07600D, BnaC08g32840D, BnaA01g26340D, BnaC01g39980D, BNAA05G13750D, BnaA07g30580D, BnaA01g05240D, BnaC08g50170D, BnaC03g09040D, BnaC03g04170D, BnaA01g13740D, BnaC06g23080D, BnaC09g40180D, BnaCnng28490D, BnaA07g22270D, BnaC07g06560D, BnaC07g45540D, BnaA09g01040D, BnaA10g00280D, BnaC03g38830D, BnaC07g36250D, BnaA06g05800D, BnaAnng19630D,
BnaA08g05630D, BnaA09g40380D, BnaA10g10030D, BnaA05g35250D, BnaC08g17020D, BnaA05g01880D, BnaA01g29610D, BnaA10g10520D, BnaC01g34520D, BnaC01g17040D, BnaC03g37160D, BnaAnng40920D, BNAA04G03780D, BnaCnng50900D, BnaCnng43240D, BnaA05g36520D, BnaC03g50000D, BnaC06g24550D, BnaAnng12350D, BNAC09G46320D, BnaC05g18220D, BnaA07g20630D, BnaC06g17070D, BnaC03g68210D, BnaC08g18490D,
BnaA07g38430D, BnaA09g43240D, BnaA07g18870D, BnaA01g27060D
